Organism: Pseudotamlana carrageenivorans. Proteins placed by automatic annotation (unreviewed entries).

Sub-pathway: GDP-L-fucose from GDP-alpha-D-mannose
Step 2 of 2: GDP-L-fucose synthase (EC 1.1.1.271). Genes: fcl (C1A40_10430, A0A2I7SIY1)
  GDP-beta-L-fucose + NADP(+) = GDP-4-dehydro-alpha-D-rhamnose + NADPH + H(+) [RHEA:18885]

Pathway: GDP-L-fucose biosynthesis via de novo pathway (nucleotide-sugar biosynthesis) in Pseudotamlana carrageenivorans.
